Pentose phosphate pathway - Tepidanaerobacter acetatoxydans Re1
KEGG pathway tep00030
Organism: Tepidanaerobacter acetatoxydans Re1 (Prokaryotes > Bacteria > Clostridia > Tepidanaerobacter)
Projected from a reference pathway through KEGG orthologs, so not all of it need apply to this organism.
Class: Metabolism > Carbohydrate metabolism

The pentose phosphate pathway is a process of glucose turnover that produces NADPH as reducing equivalents and pentoses as essential parts of nucleotides. There are two different phases in the pathway. One is irreversible oxidative phase in which glucose-6P is converted to ribulose-5P by oxidative decarboxylation, and NADPH is generated. The other is reversible non-oxidative phase in which phosphorylated sugars are interconverted to generate xylulose-5P, ribulose-5P, and ribose-5P. Phosphoribosyl pyrophosphate (PRPP) formed from ribose-5P is an activated compound used in the biosynthesis of histidine and purine/pyrimidine nucleotides. This pathway map also shows the Entner-Doudoroff pathway where 6-P-gluconate is dehydrated and then cleaved into pyruvate and glyceraldehyde-3P.

Pentose phosphate pathway, non-oxidative phase, fructose-6P => ribose-5P (module M00007, complete in this genome):
Step 1: D-Fructose 6-phosphate + D-Glyceraldehyde 3-phosphate <=> D-Erythrose 4-phosphate + D-Xylulose 5-phosphate (R01067, EC 2.2.1.1). Catalysed by transketolase: TepRe1_2091, TepRe1_1669, TepRe1_1670, TepRe1_1955, TepRe1_2092, TepRe1_1954.
Step 2: D-Erythrose 4-phosphate + D-Fructose 6-phosphate <=> Sedoheptulose 7-phosphate + D-Glyceraldehyde 3-phosphate. Sedoheptulose 7-phosphate + D-Glyceraldehyde 3-phosphate <=> D-Erythrose 4-phosphate + D-Fructose 6-phosphate (R08575, EC 2.2.1.2). Catalysed by transaldolase: TepRe1_0987.
Step 3: Sedoheptulose 7-phosphate + D-Glyceraldehyde 3-phosphate <=> D-Ribose 5-phosphate + D-Xylulose 5-phosphate (R01641, EC 2.2.1.1). Catalysed by transketolase: TepRe1_2091, TepRe1_1669, TepRe1_1670, TepRe1_1955, TepRe1_2092, TepRe1_1954.
Step 4: D-Xylulose 5-phosphate <=> D-Ribulose 5-phosphate. D-Ribulose 5-phosphate <=> D-Xylulose 5-phosphate (R01529, EC 5.1.3.1). Catalysed by ribulose-phosphate 3-epimerase: TepRe1_1461.
Step 5: D-Ribulose 5-phosphate <=> D-Ribose 5-phosphate. D-Ribose 5-phosphate <=> D-Ribulose 5-phosphate (R01056, EC 5.3.1.6). Catalysed by ribose 5-phosphate isomerase B: TepRe1_2218, TepRe1_2112.

Pentose phosphate pathway (Pentose phosphate cycle) (module M00004, partly present):
Step 1: beta-D-Glucose 6-phosphate => D-Glucono-1,5-lactone 6-phosphate. Reaction R02736 or R10907. No gene is listed for this step.
Step 2: D-Glucono-1,5-lactone 6-phosphate => 6-Phospho-D-gluconate. Reaction R02035. No gene is listed for this step.
Step 3: 6-Phospho-D-gluconate => D-Ribulose 5-phosphate. 6-Phospho-D-gluconate + NADP+ <=> D-Ribulose 5-phosphate + CO2 + NADPH + H+ (R01528, EC 1.1.1.44). Catalysed by 6-phosphogluconate dehydrogenase: TepRe1_1751. Alternatively: 6-Phospho-D-gluconate + NAD+ <=> D-Ribulose 5-phosphate + CO2 + NADH + H+ (R10221, EC 1.1.1.343). Catalysed by 6-phosphogluconate dehydrogenase: TepRe1_1751.
Step 4: D-Ribulose 5-phosphate <=> D-Xylulose 5-phosphate. Reaction R01529 (TepRe1_1461), as in step 4 of module M00007.
Step 5: From the product of step 3: D-Ribulose 5-phosphate <=> D-Ribose 5-phosphate. Reaction R01056 (TepRe1_2218, TepRe1_2112), as in step 5 of module M00007.
Step 6: D-Ribose 5-phosphate + D-Xylulose 5-phosphate <=> Sedoheptulose 7-phosphate + D-Glyceraldehyde 3-phosphate. Reaction R01641 (TepRe1_2091, TepRe1_1669, TepRe1_1670, TepRe1_1955, TepRe1_2092, TepRe1_1954), as in step 3 of module M00007.
Step 7: Sedoheptulose 7-phosphate + D-Glyceraldehyde 3-phosphate <=> D-Erythrose 4-phosphate + D-Fructose 6-phosphate. Reaction R08575 (TepRe1_0987), as in step 2 of module M00007.
Step 8: D-Erythrose 4-phosphate + D-Xylulose 5-phosphate <=> D-Fructose 6-phosphate + D-Glyceraldehyde 3-phosphate. Reaction R01067 (TepRe1_2091, TepRe1_1669, TepRe1_1670, TepRe1_1955, TepRe1_2092, TepRe1_1954), as in step 1 of module M00007.
Step 9: D-Fructose 6-phosphate <=> alpha-D-Glucose 6-phosphate. alpha-D-Glucose 6-phosphate <=> D-Fructose 6-phosphate (R13199, EC 5.3.1.9). Catalysed by glucose/mannose-6-phosphate isomerase: TepRe1_0691, TepRe1_0745.
Step 10: alpha-D-Glucose 6-phosphate <=> beta-D-Glucose 6-phosphate (R02739, EC 5.3.1.9). Catalysed by glucose/mannose-6-phosphate isomerase: TepRe1_0691, TepRe1_0745.

Formaldehyde assimilation, ribulose monophosphate pathway (module M00345, partly present):
Step 1: D-Ribulose 5-phosphate + Formaldehyde <=> D-arabino-Hex-3-ulose 6-phosphate. Reaction R05338. No gene is listed for this step.
Step 2: D-arabino-Hex-3-ulose 6-phosphate <=> D-Fructose 6-phosphate. Reaction R05339. No gene is listed for this step.
Step 3: D-Fructose 6-phosphate => D-Fructose 1,6-bisphosphate. ATP + D-Fructose 6-phosphate <=> ADP + D-Fructose 1,6-bisphosphate (R00756, EC 2.7.1.11). Catalysed by 6-phosphofructokinase 1: TepRe1_0710; ATP-dependent phosphofructokinase / diphosphate-dependent phosphofructokinase: TepRe1_2209, TepRe1_0478.
Step 4: D-Fructose 1,6-bisphosphate <=> D-Glyceraldehyde 3-phosphate. D-Fructose 1,6-bisphosphate <=> Glycerone phosphate + D-Glyceraldehyde 3-phosphate (R01068, EC 4.1.2.13). Catalysed by fructose 1,6-bisphosphate aldolase/phosphatase: TepRe1_1706; fructose-bisphosphate aldolase, class II: TepRe1_1682, TepRe1_2542, TepRe1_0269, TepRe1_2144.

Further reactions:
- 2-Dehydro-3-deoxy-6-phospho-D-gluconate <=> D-Glyceraldehyde 3-phosphate + Pyruvate (R05605, EC 4.1.2.14). Catalysed by 2-dehydro-3-deoxyphosphogluconate aldolase / (4S)-4-hydroxy-2-oxoglutarate aldolase: TepRe1_1835.
- D-Ribose 5-phosphate <=> 5-Phospho-alpha-D-ribose 1-diphosphate. ATP + D-Ribose 5-phosphate <=> AMP + 5-Phospho-alpha-D-ribose 1-diphosphate (R01049, EC 2.7.6.1). Catalysed by ribose-phosphate pyrophosphokinase: TepRe1_0091.
- 2-Dehydro-3-deoxy-D-gluconate => 2-Dehydro-3-deoxy-6-phospho-D-gluconate. ATP + 2-Dehydro-3-deoxy-D-gluconate <=> ADP + 2-Dehydro-3-deoxy-6-phospho-D-gluconate (R01541, EC 2.7.1.45). Catalysed by 2-dehydro-3-deoxygluconokinase: TepRe1_1834.
- D-Fructose 6-phosphate <=> D-Fructose 1,6-bisphosphate. Diphosphate + D-Fructose 6-phosphate <=> Orthophosphate + D-Fructose 1,6-bisphosphate (R00764, EC 2.7.1.90). Catalysed by ATP-dependent phosphofructokinase / diphosphate-dependent phosphofructokinase: TepRe1_2209, TepRe1_0478.
- D-Fructose 1,6-bisphosphate => D-Fructose 6-phosphate. D-Fructose 1,6-bisphosphate + H2O <=> D-Fructose 6-phosphate + Orthophosphate (R00762, EC 3.1.3.11). Catalysed by fructose 1,6-bisphosphate aldolase/phosphatase: TepRe1_1706.
- alpha-D-Glucose 6-phosphate <=> beta-D-Fructose 6-phosphate (R02740, EC 5.3.1.9). Catalysed by glucose/mannose-6-phosphate isomerase: TepRe1_0691, TepRe1_0745.
- D-Gluconic acid => 6-Phospho-D-gluconate. ATP + D-Gluconic acid <=> ADP + 6-Phospho-D-gluconate (R01737, EC 2.7.1.12). Catalysed by gluconokinase: TepRe1_1753.
- D-Ribose <=> D-Ribose 5-phosphate. ATP + D-Ribose <=> ADP + D-Ribose 5-phosphate (R01051, EC 2.7.1.15). Catalysed by ribokinase: TepRe1_1801.
- alpha-D-Ribose 1-phosphate <=> D-Ribose 5-phosphate (R01057, EC 5.4.2.2, 5.4.2.7). Catalysed by phosphopentomutase: TepRe1_1991, TepRe1_2027; phosphomannomutase / phosphoglucomutase: TepRe1_0656.
- 2-Deoxy-D-ribose 1-phosphate <=> 2-Deoxy-D-ribose 5-phosphate (R02749, EC 5.4.2.7). Catalysed by phosphopentomutase: TepRe1_1991, TepRe1_2027.
- 2-Deoxy-D-ribose 5-phosphate <=> D-Glyceraldehyde 3-phosphate. 2-Deoxy-D-ribose 5-phosphate <=> D-Glyceraldehyde 3-phosphate + Acetaldehyde (R01066, EC 4.1.2.4). Catalysed by deoxyribose-phosphate aldolase: TepRe1_2051, TepRe1_0341.
- Deoxyribose <=> 2-Deoxy-D-ribose 5-phosphate. 2-Deoxy-D-ribose 5-phosphate + ADP <=> Deoxyribose + ATP (R02750, EC 2.7.1.15). Catalysed by ribokinase: TepRe1_1801.
- 2-Amino-2-deoxy-D-gluconate => D-Glucosaminate-6-phosphate. 2-Amino-2-deoxy-D-gluconate + Protein N(pi)-phospho-L-histidine <=> D-Glucosaminate-6-phosphate + Protein histidine (R10407, EC 2.7.1.203). Catalysed by D-glucosaminate PTS system EIIB component: TepRe1_1694, TepRe1_1698, TepRe1_2538; D-glucosaminate PTS system EIIC component: TepRe1_2539; D-glucosaminate PTS system EIID component: TepRe1_1727, TepRe1_2540.
- D-Glucosaminate-6-phosphate => 2-Dehydro-3-deoxy-6-phospho-D-gluconate. D-Glucosaminate-6-phosphate <=> 2-Dehydro-3-deoxy-6-phospho-D-gluconate + Ammonia (R10408, EC 4.3.1.29). Catalysed by D-glucosaminate-6-phosphate ammonia-lyase: TepRe1_1692.

Compounds on the reference map, across all species:
Pyruvate; D-Glucose; D-Fructose 6-phosphate; D-Ribose 5-phosphate; D-Glyceraldehyde 3-phosphate; 5-Phospho-alpha-D-ribose 1-diphosphate; D-Ribose; 3-Phospho-D-glycerate; D-Glucono-1,5-lactone; D-Ribulose 5-phosphate; 2-Dehydro-3-deoxy-D-gluconate; beta-D-Glucose; D-Xylulose 5-phosphate; D-Gluconic acid; D-Glycerate; D-Erythrose 4-phosphate; 6-Phospho-D-gluconate; D-Fructose 1,6-bisphosphate; D-Glyceraldehyde; alpha-D-Ribose 1-phosphate; 2-Phospho-D-glycerate; alpha-D-Glucose 6-phosphate; 2-Deoxy-D-ribose 1-phosphate; 2-Deoxy-D-ribose 5-phosphate; D-Ribose 1,5-bisphosphate; beta-D-Glucose 6-phosphate; D-Ribulose 1,5-bisphosphate; 6-Phospho-2-dehydro-D-gluconate; D-Glucono-1,5-lactone 6-phosphate; Deoxyribose; Sedoheptulose; 2-Amino-2-deoxy-D-gluconate; 2-Dehydro-3-deoxy-6-phospho-D-gluconate; Sedoheptulose 7-phosphate; D-arabino-Hex-3-ulose 6-phosphate; 2-Keto-D-gluconic acid; D-Glucosaminate-6-phosphate

Modules complete in this genome:
- PRPP biosynthesis, ribose-5P => PRPP (M00005)
- Pentose phosphate pathway, non-oxidative phase, fructose-6P => ribose-5P (M00007)

Related pathways:
- Glycolysis / Gluconeogenesis; Pentose and glucuronate interconversions; Galactose metabolism; Purine metabolism; Pyrimidine metabolism; Histidine metabolism; Glyoxylate and dicarboxylate metabolism; Vitamin B6 metabolism
